Pentose Phosphate Pathway (SMP0509172)

Organism: Bordetella hinzii OH87 BAL007II
Category: Metabolite Pathway / Metabolic
Propagated by homology from SMP0000912

Compounds and other labels in the diagram
6-Phosphogluconic acid; 6-Phosphonoglucono-D-lactone; Carbon dioxide; Chorismate; D-Erythrose 4-phosphate; D-Glyceraldehyde 3-phosphate; D-Ribose 5-phosphate; D-Ribulose 5-phosphate; D-Sedoheptulose 7-phosphate; Hydrogen Ion; NADP; NADPH; Water; Xylulose 5-phosphate; β-D-Fructose 6-phosphate; β-D-Glucose 6-phosphate